# Serpinf1
Organism: Mus musculus (translated from human by orthology)
Evidence: text mining, prediction, high-throughput screens or automatic expansion of pathway diagrams; not curated as such by hand
Identifier: P97298
Protein name: Pigment epithelium-derived factor

Text-mined or predicted regulation:
Tp73 (Tumor protein p73) induces transcription of Serpinf1 [ExTRI, GEREDB; PMID 15856012, 18546269]
Ar (Androgen receptor) regulates transcription of Serpinf1 [ARACNe-GTEx, HTRIdb, RegNetwork, TRED, DoRothEA confidence D; PMID 20610535]
Ncor1 induces transcription of Serpinf1 [ExTRI; PMID 19608741]
Nfatc2 (Nuclear factor of activated T-cells, cytoplasmic 2) induces transcription of Serpinf1 [ExTRI; PMID 15184502]
Rara (Retinoic acid receptor alpha) induces transcription of Serpinf1 [ExTRI, RegNetwork, TRED, DoRothEA confidence D; PMID 19608741]
Tp53 (Cellular tumor antigen p53) induces transcription of Serpinf1 [ExTRI; PMID 15856012]
Tp63 (Tumor protein 63) induces transcription of Serpinf1 [ExTRI; PMID 15856012]
Transcription factors without a cited paper, each regulates transcription of Serpinf1: Atf4, Etv4, Hbp1, Hhex, Tgif2, Zhx2 [ReMap, DoRothEA confidence D]; Cebpa, Ctcf, E2f1, Foxa1, Hnf4a, Tfap2c [PAZAR, DoRothEA confidence D]; E2f6, Gabpa, Max, Nr2c2, Yy1 [ENCODE-distal]; Egr1 [ENCODE-distal, PAZAR, DoRothEA confidence D]; Spi1 [ARACNe-GTEx, PAZAR, DoRothEA confidence D]